# Streptomycin biosynthesis - Bifidobacterium breve ACS-071-V-Sch8b
KEGG pathway bbv00521
Organism: Bifidobacterium breve ACS-071-V-Sch8b (Prokaryotes > Bacteria > Actinomycetota > Bifidobacterium)
The steps and any description are KEGG's general ones. This genome's genes are matched to them by orthology.
Class: Metabolism > Biosynthesis of other secondary metabolites

Streptomycin is an aminocyclitol-aminoglycoside antibiotic produced by Streptomyces griseus. Streptomycin consists of aminocyclitol (streptidine), 6-deoxyhexose (streptose), and N-methyl-L-glucosamine moieties, which are formed by independent biosynthetic pathways. All of the moieties are derived from D-glucose. The streptidine moiety is synthesized via myo-inositol, which is then oxidized at C-1 and transaminated to give scyllo-inosamine. After phosphorylation, the compound is transamidinated by arginine. The same procedure is repeated at the C-3 position. The streptose moiety is made from D-glucose via a dTDP-glucose pathway. The exact biosynthetic route for the N-methyl-L-glucosamine moiety is unknown, though the biosynthetic gene cluster have been proposed.

[dTDP-L-Rha biosynthesis, Glc-1P => dTDP-L-Rha (module M00793, complete in this genome)]
(1) D-Glucose 1-phosphate => dTDP-glucose. dTTP + D-Glucose 1-phosphate <=> Diphosphate + dTDP-glucose (R02328, EC 2.7.7.24). Catalysed by glucose-1-phosphate thymidylyltransferase: rfbA (HMPREF9228_1883).
(2) dTDP-glucose => dTDP-4-oxo-6-deoxy-D-glucose. dTDP-glucose <=> dTDP-4-oxo-6-deoxy-D-glucose + H2O (R06513, EC 4.2.1.46). Catalysed by dTDP-glucose 4,6-dehydratase: rfbB (HMPREF9228_1885).
(3) dTDP-4-oxo-6-deoxy-D-glucose <=> dTDP-4-dehydro-beta-L-rhamnose (R06514, EC 5.1.3.13). Catalysed by dTDP-4-dehydrorhamnose 3,5-epimerase/reductase: HMPREF9228_1884.
(4) dTDP-4-dehydro-beta-L-rhamnose => dTDP-L-rhamnose. dTDP-L-rhamnose + NADP+ <=> dTDP-4-dehydro-beta-L-rhamnose + NADPH + H+ (R02777, EC 1.1.1.133). Catalysed by dTDP-4-dehydrorhamnose 3,5-epimerase/reductase: HMPREF9228_1884.

[Further reactions]
* D-Glucose 1-phosphate <=> D-Glucose 6-phosphate (R08639, EC 5.4.2.2). Catalysed by phosphoglucomutase: pgm (HMPREF9228_1648).
* 1D-myo-Inositol 3-phosphate => myo-Inositol. 1D-myo-Inositol 3-phosphate + H2O <=> myo-Inositol + Orthophosphate (R01187, EC 3.1.3.25). Catalysed by myo-inositol-1(or 4)-monophosphatase: HMPREF9228_0489.
* D-Glucose => D-Glucose 6-phosphate. ATP + D-Glucose <=> ADP + D-Glucose 6-phosphate (R00299, EC 2.7.1.2). Catalysed by glucokinase: HMPREF9228_1538, HMPREF9228_0620, HMPREF9228_0172.

[Compounds on the reference map, across all species]
D-Glucose; D-Glucose 6-phosphate; D-Glucose 1-phosphate; myo-Inositol; Streptomycin; dTDP-4-dehydro-beta-L-rhamnose; 2,4,6/3,5-Pentahydroxycyclohexanone; dTDP-glucose; Streptidine 6-phosphate; Streptomycin 6-phosphate; 1-Amino-1-deoxy-scyllo-inositol; Dihydrostreptomycin 6-phosphate; 1-Amino-1-deoxy-scyllo-inositol 4-phosphate; 1-Guanidino-1-deoxy-scyllo-inositol 4-phosphate; 1D-1-Guanidino-3-amino-1,3-dideoxy-scyllo-inositol; dTDP-L-rhamnose; dTDP-L-dihydrostreptose; 1D-myo-Inositol 3-phosphate; 1-Guanidino-1-deoxy-scyllo-inositol; 1D-1-Guanidino-1-deoxy-3-dehydro-scyllo-inositol; O-(1->4)-alpha-L-Dihydrostreptosyl-streptidine 6-phosphate; NDP-N-methyl-L-glucosamine; N1-Amidinostreptamine 6-phosphate; dTDP-4-oxo-6-deoxy-D-glucose

[Modules complete in this genome]
* dTDP-L-Rha biosynthesis, Glc-1P => dTDP-L-Rha (M00793)

[Related pathways]
* Polyketide sugar unit biosynthesis
